XMP biosynthesis via de novo pathway in Flavobacterium sandaracinum

Class: Purine metabolism. Proteins placed by automatic annotation (unreviewed entries).

Sub-pathway: XMP from IMP
Step 1 of 1: IMP dehydrogenase (EC 1.1.1.205). Genes: guaB (E0F91_04190, A0A4R5D1B5)
  IMP + NAD(+) + H2O = XMP + NADH + H(+) [RHEA:11708]
